Organism: Selaginella moellendorffii
Source: MapMan bin assignment (PLAZA 5.0)

Genes assigned to this bin (2):
- SMO236G0019
- SMO339G0035

MapMan bin: Multi-process regulation > Rop-GTPase regulatory system > small GTPase (ROP)
Identifier: 27.4.1
Parent bin: Multi-process regulation > Rop-GTPase regulatory system
